Organism: Solanum lycopersicum
Source: LycoCyc Gramene table (computationally predicted pathway/genome database)

Reaction steps:
1. 2 glutathione + hydrogen peroxide => glutathione disulfide + 2 H2O (EC 1.11.1.9)
   enzyme: glutathione peroxidase, encoded by SGN-U567791, SGN-U587311, SGN-U595069, SGN-U576688, SGN-U570297, SGN-U567792, SGN-U575100, SGN-U570296, SGN-U586978
   enzyme: phospholipid-hydroperoxide glutathione peroxidase||glutathione peroxidase, encoded by SGN-U592617, SGN-U578117
   follows step 3
2. 2 glutathione + a hydroperoxy-fatty-acyl-[lipid] => glutathione disulfide + a hydroxy-fatty-acyl-[lipid] + H2O (EC 1.11.1.12)
   no enzyme is linked to this step in the database
   follows step 3
3. glutathione disulfide + NADPH + H+ => 2 glutathione + NADP+ (EC 1.8.1.7)
   enzyme: glutathione-disulfide reductase, encoded by SGN-U594754, SGN-U562842, SGN-U592045, SGN-U577749, SGN-U578855
   follows step 1

Genes (16): SGN-U567791, SGN-U587311, SGN-U595069, SGN-U576688, SGN-U570297, SGN-U567792, SGN-U575100, SGN-U592617, SGN-U578117, SGN-U570296, SGN-U586978, SGN-U594754, SGN-U562842, SGN-U592045, SGN-U577749, SGN-U578855

Pathway name: glutathione redox reactions I

Identifier: PWY-4081
Pathway class: Reductant Biosynthesis
Evidence in the reference record: computational

Summary (from the reference record of this pathway):
General background: Within their life cycle plants are constantly confronted with the production of reactive oxygen species (ROS) generated in several metabolic processes such as photosynthesis and respiration. Plants have developed a sophisticated defense system including non-enzymatic and highly efficient enzymatic mechanisms to be protected from oxidative damage [PMID 11867229]. Thiols such as the main thiol and reductant in plants glutathione are involved in the detoxification of ROS and related stress factors maintaining the redox balance of the cell (see γ-glutamyl cycle). About the pathway: This pathway shows the reduction of various molecules such as peroxides, or protein-disulfides that are formed from two molecules of glutathione (GSH) and are condensed into the oxidized form of glutathione disulfide (GSSG). The Arabidopsis genome contains a small group of 8 genes encoding for glutathione peroxidases (GLX1-8) which have been shown to be expressed in various cell compartments [PMID 14617062] [PMID 17096689]. Amongst those GLX6 has been demonstrated to catalyze the reduction of hydroperoxides of phospholipids, hence acting as a phospholipid hydroperoxide glutathione peroxidase (PHGPX) (EC 1.11.1.12) in both mitochondria and cytosol [PMID 9511228] [PMID 14617062]. The exact molecular function of most of the remaining glutathione peroxidases remain to be experimentally verified, but it has been suggested that those isoenzymes may function to detoxify hydrogen peroxide using thioredoxin instead of glutathione [PMID 17096689]. The back reaction from GSSG to GSH is catalyzed by glutathione reductase. The gene encoding this enzyme has been identified and characterized in Arabidopsis thaliana. Genomic southern analysis indicates that GR exists as a single copy gene in Arabidopsis thaliana.
